# Brachyspira murdochii DSM 12563

Carbohydrate-active enzymes of this genome, by CAZy family (locus or protein name [GenBank protein]).
Taxonomy ID: 526224
Lineage: cellular organisms; Bacteria; Pseudomonadati; Spirochaetota; Spirochaetia; Brachyspirales; Brachyspiraceae; Brachyspira; Brachyspira murdochii
Glycoside Hydrolases (GH) in 25 proteins; GlycosylTransferases (GT) in 48 proteins; Carbohydrate Esterases (CE) in 3 proteins; Carbohydrate-Binding Modules (CBM) in 1 proteins

GH1 (2): Bmur_0682 [ADG70782.1]; Bmur_0767 [ADG70866.1]
GH2 (2): Bmur_0951 [ADG71047.1]; Bmur_2041 [ADG72118.1]
GH3 (3): Bmur_2567 [ADG72636.1]; Bmur_2566 [ADG72635.1]; Bmur_0251 [ADG70357.1]
GH4 (1): Bmur_0811 [ADG70910.1]
GH13 (2): Bmur_0916 [ADG71013.1]; Bmur_0078 [ADG70188.1]
GH19 (3): Bmur_2255 [ADG72329.1]; Bmur_1295 [ADG71387.1]; Bmur_1414 [ADG71504.1]
GH23 (3): Bmur_2346 [ADG72418.1]; Bmur_0358 [ADG70462.1]; Bmur_2689 [ADG72756.1]
GH23+CBM50+CBM50 (1): Bmur_2744 [ADG72811.1]
GH32 (1): Bmur_0254 [ADG70360.1]
GH33 (2): Bmur_1914 [ADG71993.1]; Bmur_2712 [ADG72779.1]
GH57 (3): Bmur_2006 [ADG72083.1]; Bmur_2765 [ADG72832.1]; Bmur_2244 [ADG72318.1]
GH170 (1): Bmur_0684 [ADG70784.1]
GHnc (1): Bmur_0503 [ADG70606.1]
GT2 (19): Bmur_0703 [ADG70802.1]; Bmur_0065 [ADG70176.1]; Bmur_0642 [ADG70742.1]; Bmur_1478 [ADG71565.1]; Bmur_0526 [ADG70629.1]; Bmur_1143 [ADG71238.1]; Bmur_1144 [ADG71239.1]; Bmur_2622 [ADG72691.1]; Bmur_0701 [ADG70800.1]; Bmur_0808 [ADG70907.1]; Bmur_1474 [ADG71561.1]; Bmur_1471 [ADG71558.1]; Bmur_2580 [ADG72649.1]; Bmur_0122 [ADG70229.1]; Bmur_0123 [ADG70230.1]; Bmur_0124 [ADG70231.1]; Bmur_0132 [ADG70239.1]; Bmur_0133 [ADG70240.1]; Bmur_1268 [ADG71360.1]
GT2+GT2 (1): Bmur_1878 [ADG71960.1]
GT2+GT4 (1): Bmur_0136 [ADG70243.1]
GT4 (1): Bmur_0055 [ADG70166.1]
GT5 (2): Bmur_2803 [ADG72870.1]; Bmur_0256 [ADG70362.1]
GT8 (6): Bmur_0705 [ADG70804.1]; Bmur_0700 [ADG70799.1]; Bmur_0702 [ADG70801.1]; Bmur_0704 [ADG70803.1]; Bmur_2101 [ADG72176.1]; Bmur_2104 [ADG72179.1]
GT9 (3): Bmur_0510 [ADG70613.1]; Bmur_2415 [ADG72485.1]; Bmur_0879 [ADG70978.1]
GT14 (1): Bmur_1979 [ADG72057.1]
GT19 (1): Bmur_1104 [ADG71199.1]
GT28 (3): Bmur_0692 [ADG70791.1]; Bmur_0693 [ADG70792.1]; Bmur_0410 [ADG70513.1]
GT30 (1): Bmur_0678 [ADG70778.1]
GT35 (1): Bmur_0946 [ADG71042.1]
GT51 (3): Bmur_0189 [ADG70296.1]; Bmur_1087 [ADG71182.1]; Bmur_2518 [ADG72587.1]
GT117 (1): Bmur_1794 (fragment) [ADG71876.1]
GT119 (2): Bmur_2503 [ADG72572.1]; Bmur_0411 [ADG70514.1]
GTnc (1): Bmur_0057 [ADG70168.1]
CE7 (1): Bmur_1237 [ADG71331.1]
CE9 (1): Bmur_0498 [ADG70601.1]
CE11 (1): Bmur_0931 [ADG71028.1]